One subsystem of EMBL GEMs Salinihabitans flavidus DSM 27842, a genome-scale metabolic model of Salinihabitans flavidus DSM 27842: 51 reactions and 54 genes.
The model file names no subsystems; reactions are grouped by the subsystem or pathway that their identifiers have in BiGG, VMH, KEGG or MetaCyc, so a group may be only a fragment of its pathway.

1. 2 Phosphoglycolate transport inout via proton symport
   H+ [extracellular space] + 2-Phosphoglycolate [extracellular space] <=> 2-Phosphoglycolate [cytosol] + H+ [cytosol]

2. 3  AMP transport inout via proton symport
   3'-AMP [extracellular space] + H+ [extracellular space] <=> H+ [cytosol] + 3'-AMP [cytosol]

3. 3  CMP transport in via proton symport
   3'-cmp [extracellular space] + H+ [extracellular space] <=> H+ [cytosol] + 3'-cmp [cytosol]

4. Guanosine 3  phsophate transport inout via proton symport
   3'-GMP [extracellular space] + H+ [extracellular space] <=> H+ [cytosol] + 3'-GMP [cytosol]

5. 3  UMP transport in via proton symport
   3'-UMP [extracellular space] + H+ [extracellular space] <=> H+ [cytosol] + 3'-UMP [cytosol]

6. Acetoin transport via ABC system
   ATP [cytosol] + H2O [cytosol] + R Acetoin [extracellular space] => ADP [cytosol] + H+ [cytosol] + Phosphate [cytosol] + R Acetoin [cytosol]

7. L-alanine transport via ABC system
   ATP [cytosol] + H2O [cytosol] + L-Alanine [extracellular space] => ADP [cytosol] + L-Alanine [cytosol] + H+ [cytosol] + Phosphate [cytosol]
   Genes: WP_093116281.1 and WP_093117721.1 and WP_093117965.1 and WP_093117967.1 and WP_093119427.1

8. L aspartate reversible transport via proton symport
   L-Aspartate [extracellular space] + H+ [extracellular space] <=> L-Aspartate [cytosol] + H+ [cytosol]
   Genes: WP_093119166.1

9. Calcium efflux  via ABC system, EC 3.6.3, 3.6.3.8
   ATP [cytosol] + Calcium [cytosol] + H2O [cytosol] => ADP [cytosol] + H+ [cytosol] + Phosphate [cytosol] + Calcium [extracellular space]
   Genes: WP_093120478.1

10. Cadminum transport out via antiport
   Cadmium [cytosol] + H+ [extracellular space] + Potassium [extracellular space] => H+ [cytosol] + Potassium [cytosol] + Cadmium [extracellular space]

11. Choline sulfate transport in via ABC system
   ATP [cytosol] + H2O [cytosol] + Choline sulfate [extracellular space] => ADP [cytosol] + H+ [cytosol] + Phosphate [cytosol] + Choline sulfate [cytosol]

12. Citrate transport in via Ni complex
   Citrate [extracellular space] + H+ [extracellular space] + Nickel [extracellular space] => Citrate [cytosol] + H+ [cytosol] + Nickel [cytosol]

13. COAt
   CoA [extracellular space] <=> CoA [cytosol]

14. Copper export via ATPase, EC 3.6.3.4
   ATP [cytosol] + Cu2+ [cytosol] + H2O [cytosol] => ADP [cytosol] + H+ [cytosol] + Phosphate [cytosol] + Cu2+ [extracellular space]
   Genes: WP_093119966.1

15. Diacetyl transport out via proton antiport
   H+ [extracellular space] + Diacetyl [cytosol] => H+ [cytosol] + Diacetyl [extracellular space]

16. Dodecanoate transport via proton symport
   Dodecanoate (n-C12:0) [periplasm] + H+ [periplasm] => Dodecanoate (n-C12:0) [cytosol] + H+ [cytosol]
   Genes: WP_093116643.1

17. D-serine transport via proton symport
   H+ [extracellular space] + D-Serine [extracellular space] <=> H+ [cytosol] + D-Serine [cytosol]

18. Iron (II) transport via ABC system
   ATP [cytosol] + H2O [cytosol] + Fe2+ [extracellular space] => ADP [cytosol] + Fe2+ [cytosol] + H+ [cytosol] + Phosphate [cytosol]
   Genes: WP_093120097.1

19. D-fructose transport via PEP:Pyr PTS
   Phosphoenolpyruvate [cytosol] + D-Fructose [extracellular space] => D-Fructose 1-phosphate [cytosol] + Pyruvate [cytosol]
   Genes: WP_093114849.1

20. Galactarate transport in via proton symport
   H+ [extracellular space] + D Galactarate [extracellular space] => H+ [cytosol] + D Galactarate [cytosol]

21. L-glutamate transport via ABC system, EC 3.6.3.21
   ATP [cytosol] + H2O [cytosol] + L-Glutamate [extracellular space] => ADP [cytosol] + L-Glutamate [cytosol] + H+ [cytosol] + Phosphate [cytosol]
   Genes: WP_093116956.1 and WP_093119618.1

22. L glutamate transport via proton symport  reversible
   L-Glutamate [extracellular space] + H+ [extracellular space] <=> L-Glutamate [cytosol] + H+ [cytosol]
   Genes: WP_093119166.1

23. Na+/glutamate symport
   L-Glutamate [extracellular space] + Sodium [extracellular space] => L-Glutamate [cytosol] + Sodium [cytosol]
   Genes: WP_093119166.1

24. Glycine transport via ABC system
   ATP [cytosol] + H2O [cytosol] + Glycine [periplasm] => ADP [cytosol] + Glycine [cytosol] + H+ [cytosol] + Phosphate [cytosol]
   Genes: WP_093120261.1 and WP_093120263.1 and WP_093120264.1 and WP_093120265.1

25. Glycine betaine transport via proton symport, reversible
   Glycine betaine [extracellular space] + H+ [extracellular space] <=> Glycine betaine [cytosol] + H+ [cytosol]
   Genes: WP_093118513.1

26. Sn-Glycerol 3-phosphate transport via ABC system, EC 3.6.3.20
   ATP [cytosol] + H2O [cytosol] + Glycerol 3-phosphate [extracellular space] => ADP [cytosol] + Glycerol 3-phosphate [cytosol] + H+ [cytosol] + Phosphate [cytosol]
   Genes: WP_093119380.1 and WP_093119382.1 and WP_093119383.1 and WP_093119482.1

27. Hexanesulfonate transport via ABC system
   ATP [cytosol] + H2O [cytosol] + Hexanesulfonate [extracellular space] => ADP [cytosol] + H+ [cytosol] + Phosphate [cytosol] + Hexanesulfonate [cytosol]
   Genes: WP_093119895.1 and WP_093119896.1 and WP_093120545.1

28. L-isoleucine transport via ABC system
   ATP [cytosol] + H2O [cytosol] + L-Isoleucine [extracellular space] => ADP [cytosol] + H+ [cytosol] + L-Isoleucine [cytosol] + Phosphate [cytosol]
   Genes: WP_093116281.1 and WP_093117721.1 and WP_093117965.1 and WP_093117967.1 and WP_093119427.1

29. L-leucine transport via ABC system
   ATP [cytosol] + H2O [cytosol] + L-Leucine [extracellular space] => ADP [cytosol] + H+ [cytosol] + L-Leucine [cytosol] + Phosphate [cytosol]
   Genes: WP_093116281.1 and WP_093117721.1 and WP_093117965.1 and WP_093117967.1 and WP_093119427.1

30. L lysine transport out via proton antiport reversible
   L-Lysine [cytosol] + H+ [extracellular space] => H+ [cytosol] + L-Lysine [extracellular space]
   Genes: WP_093117691.1

31. Magnesium transport in/out via permease (no H+)
   Magnesium [extracellular space] => Magnesium [cytosol]
   Genes: WP_093116597.1

32. Methanesulfonate transport via ABC system
   ATP [cytosol] + H2O [cytosol] + Methanesulfonate [extracellular space] => ADP [cytosol] + H+ [cytosol] + Methanesulfonate [cytosol] + Phosphate [cytosol]
   Genes: WP_093119895.1 and WP_093119896.1 and WP_093120545.1

33. Ammonia ireversible transport (periplasm)
   H+ [periplasm] + Ammonium [periplasm] => H+ [cytosol] + Ammonium [cytosol]
   Genes: WP_093119786.1

34. O-antigen unit (O5) translocase
   H+ [periplasm] + Undecaprenyl diphosphate galactose-rhamnose-mannose-abequose-acetyl [cytosol] => H+ [cytosol] + Undecaprenyl diphosphate galactose-rhamnose-mannose-abequose-acetyl [periplasm]

35. O-antigen unit (O5) translocase
   Undecaprenyl diphosphate galactose-rhamnose-mannose-abequose-acetyl [periplasm] => Undecaprenyl diphosphate galactose-rhamnose-mannose-abequose-acetyl [extracellular space]

36. PACt2r
   H+ [extracellular space] + Phenylacetic acid [extracellular space] <=> H+ [cytosol] + Phenylacetic acid [cytosol]

37. Phosphate transport via ABC system, EC 3.6.3.27
   ATP [cytosol] + H2O [cytosol] + Phosphate [extracellular space] => ADP [cytosol] + H+ [cytosol] + 2 Phosphate [cytosol]
   Genes: WP_093120374.1

38. Putrescine transport via ABC system, EC 3.6.3.31
   ATP [cytosol] + H2O [cytosol] + Putrescine [extracellular space] => ADP [cytosol] + H+ [cytosol] + Phosphate [cytosol] + Putrescine [cytosol]
   Genes: (WP_093114789.1 and WP_093114790.1 and WP_093114791.1 and WP_093114792.1) or (WP_093115409.1 and WP_093119775.1 and WP_093119776.1 and WP_093119779.1) or (WP_093120145.1 and WP_093120146.1 and WP_093120147.1 and WP_093120192.1)

39. Agmatine/putrescine antiporter (periplasm)
   Putrescine [cytosol] + Agmatine [periplasm] <=> Agmatine [cytosol] + Putrescine [periplasm]
   Genes: WP_093114842.1

40. Raffinose transport in via proton symport
   H+ [extracellular space] + Raffinose [extracellular space] => H+ [cytosol] + Raffinose [cytosol]

41. L-rhamnose transport (ATP-dependent)
   ATP [cytosol] + H2O [cytosol] + L-Rhamnose [extracellular space] => ADP [cytosol] + H+ [cytosol] + Phosphate [cytosol] + L-Rhamnose [cytosol]
   Genes: WP_093115445.1 and WP_093115447.1 and WP_093117285.1 and WP_093117287.1 and WP_093117289.1

42. Sulfate transport in via proton symport
   H+ [extracellular space] + Sulfate [extracellular space] => H+ [cytosol] + Sulfate [cytosol]
   Genes: WP_093118049.1 or WP_093118435.1 or WP_093119474.1

43. Spermidine transport via ABC system, EC 3.6.3.31
   ATP [cytosol] + H2O [cytosol] + Spermidine [extracellular space] => ADP [cytosol] + H+ [cytosol] + Phosphate [cytosol] + Spermidine [cytosol]
   Genes: (WP_093115409.1 and WP_093119775.1 and WP_093119776.1 and WP_093119779.1) or (WP_093120145.1 and WP_093120146.1 and WP_093120147.1 and WP_093120192.1)

44. Sulfur diffusion
   Sulfur [extracellular space] <=> Sulfur [cytosol]
   Genes: none (spontaneous)

45. Sucrose transport via PEP:Pyr PTS
   Phosphoenolpyruvate [cytosol] + Sucrose [extracellular space] => Pyruvate [cytosol] + Sucrose 6-phosphate [cytosol]

46. Taurine transport via ABC system, EC 3.6.3.36
   ATP [cytosol] + H2O [cytosol] + Taurine [extracellular space] => ADP [cytosol] + H+ [cytosol] + Phosphate [cytosol] + Taurine [cytosol]
   Genes: WP_093119895.1 and WP_093119896.1 and WP_093120545.1

47. Thiamine transport via ABC system
   ATP [cytosol] + H2O [cytosol] + Thiamin [extracellular space] => ADP [cytosol] + H+ [cytosol] + Phosphate [cytosol] + Thiamin [cytosol]
   Genes: WP_093114838.1 and WP_093114839.1 and WP_093114840.1

48. Trehalose transport via PEP:Pyr PTS, EC 2.7.1.69
   Phosphoenolpyruvate [cytosol] + Trehalose [extracellular space] => Pyruvate [cytosol] + Alpha,alpha'-Trehalose 6-phosphate [cytosol]

49. Tetradecanoate transport via proton symport
   H+ [periplasm] + Tetradecanoate (n-C14:0) [periplasm] => H+ [cytosol] + Tetradecanoate (n-C14:0) [cytosol]
   Genes: WP_093116643.1

50. L-valine transport via ABC system
   ATP [cytosol] + H2O [cytosol] + L-Valine [extracellular space] => ADP [cytosol] + H+ [cytosol] + Phosphate [cytosol] + L-Valine [cytosol]
   Genes: WP_093116281.1 and WP_093117721.1 and WP_093117965.1 and WP_093117967.1 and WP_093119427.1

51. Xanthine transport in via proton symport
   H+ [extracellular space] + Xanthine [extracellular space] => H+ [cytosol] + Xanthine [cytosol]
   Genes: WP_093118224.1

Genes: WP_093114842.1, WP_093116281.1, WP_093117721.1, WP_093117965.1, WP_093117967.1, WP_093119427.1, WP_093119166.1, WP_093120478.1, WP_093119966.1, WP_093116643.1, WP_093120097.1, WP_093114849.1, WP_093116956.1, WP_093119618.1, WP_093120261.1, WP_093120263.1, WP_093120264.1, WP_093120265.1, WP_093118513.1, WP_093119380.1, WP_093119382.1, WP_093119383.1, WP_093119482.1, WP_093119895.1, WP_093119896.1, WP_093120545.1, WP_093117691.1, WP_093116597.1, WP_093119786.1, WP_093120374.1, WP_093114789.1, WP_093114790.1, WP_093114791.1, WP_093114792.1, WP_093115409.1, WP_093119775.1, WP_093119776.1, WP_093119779.1, WP_093120145.1, WP_093120146.1, WP_093120147.1, WP_093120192.1, WP_093115445.1, WP_093115447.1, WP_093117285.1, WP_093117287.1, WP_093117289.1, WP_093118049.1, WP_093118435.1, WP_093119474.1, WP_093114838.1, WP_093114839.1, WP_093114840.1, WP_093118224.1

Subsystem: Transport